# esomeprazole pharmacodynamics pathway

Organism: Pan paniscus
Source: Rat Genome Database Pathway Ontology annotations
Evidence codes: ISO sequence orthology

The pathway of esomeprazole-target interaction and of the biochemical or physiological responses to drug. Esomeprazole is a compound in the class of proton pump inhibitors used in the treatment of acid-related disorders. Genetic variations can cause differences in the response of the organism to the drug.

Genes annotated directly: ISO from SMPDB (11):
CCKBR, GAST, CLIC2, ATP4A, ATP4B, CA1, SSTR4, SST, HRH2, CHRM3, SLC26A3

Identifier: PW:0002184
Parent terms: is a esomeprazole drug pathway
